L-cysteine biosynthesis in Stutzerimonas nosocomialis

Class: Amino-acid biosynthesis. Proteins placed by automatic annotation (unreviewed entries).

Sub-pathway: L-cysteine from L-serine
Step 1 of 2: serine O-acetyltransferase (EC 2.3.1.30). Genes: cysE (DN820_08830, A0A5R9QF83)
  L-serine + acetyl-CoA = O-acetyl-L-serine + CoA [RHEA:24560]
Step 2 of 2: cysteine synthase (EC 2.5.1.47). Genes: DN820_08515 (A0A5R9QG68), cysK (DN820_02520, A0A5R9QIS5)
  O-acetyl-L-serine + hydrogen sulfide = L-cysteine + acetate [RHEA:14829]
